Organism: Streptomyces morookaense. Proteins placed by automatic annotation (unreviewed entries).

Other members. Genes: lspA (HG542_19090, A0A7Y7B682)

Pathway: lipoprotein biosynthesis (signal peptide cleavage) (protein modification) in Streptomyces morookaense.
